L-cysteine biosynthesis in Catharus fuscescens

Class: Amino-acid biosynthesis. Proteins placed by automatic annotation (unreviewed entries).

Other members. Genes: Cth (CATFUS_R15075, A0A7L2DJL2)
